Pathway: Butanoate metabolism - Cuculus canorus (common cuckoo)
KEGG pathway cuca00650
Organism: Cuculus canorus (common cuckoo) (Eukaryotes > Animals > Birds > other Neoaves)
The steps and any description are KEGG's general ones. This genome's genes are matched to them by orthology.
Class: Metabolism > Carbohydrate metabolism

## GABA (gamma-Aminobutyrate) shunt (module M00027, complete in this genome)
1. L-Glutamate => 4-Aminobutanoate. L-Glutamate <=> 4-Aminobutanoate + CO2 (R00261, EC 4.1.1.15). Catalysed by glutamate decarboxylase: GAD1 (104054556), GAD2 (104066684).
2. 4-Aminobutanoate <=> Succinate semialdehyde. 4-Aminobutanoate + 2-Oxoglutarate <=> Succinate semialdehyde + L-Glutamate (R01648, EC 2.6.1.19). Catalysed by 4-aminobutyrate aminotransferase / (S)-3-amino-2-methylpropionate transaminase: ABAT (104056328).
3. Succinate semialdehyde => Succinate. Succinate semialdehyde + NAD+ + H2O <=> Succinate + NADH + H+ (R00713, EC 1.2.1.24). Catalysed by succinate-semialdehyde dehydrogenase: ALDH5A1 (104062175).

## Ketone body biosynthesis, acetyl-CoA => acetoacetate/3-hydroxybutyrate/acetone (module M00088, partly present)
1. Acetyl-CoA <=> Acetoacetyl-CoA. 2 Acetyl-CoA <=> CoA + Acetoacetyl-CoA (R00238, EC 2.3.1.9). Catalysed by acetyl-CoA C-acetyltransferase: ACAT1 (104055356), ACAT2 (104056461).
2. Acetoacetyl-CoA + Acetyl-CoA => (S)-3-Hydroxy-3-methylglutaryl-CoA. (S)-3-Hydroxy-3-methylglutaryl-CoA + CoA <=> Acetyl-CoA + H2O + Acetoacetyl-CoA (R01978, EC 2.3.3.10). Catalysed by hydroxymethylglutaryl-CoA synthase: HMGCS2 (104063312), HMGCS1 (104062806).
3. (S)-3-Hydroxy-3-methylglutaryl-CoA => Acetoacetate + Acetyl-CoA. (S)-3-Hydroxy-3-methylglutaryl-CoA <=> Acetyl-CoA + Acetoacetate (R01360, EC 4.1.3.4). Catalysed by hydroxymethylglutaryl-CoA lyase: HMGCL (104060069), HMGCLL1 (104065318).
4. Acetoacetate <=> (R)-3-Hydroxybutanoate. (R)-3-Hydroxybutanoate + NAD+ <=> Acetoacetate + NADH + H+ (R01361, EC 1.1.1.30). Catalysed by 3-hydroxybutyrate dehydrogenase: BDH1 (104063424), 104063450.
5. From the product of step 3: Acetoacetate => Acetone. Reaction R01366. No gene is listed for this step.

## Further reactions
* Acetoacetate <=> Acetoacetyl-CoA. Succinyl-CoA + Acetoacetate <=> Succinate + Acetoacetyl-CoA (R00410, EC 2.8.3.5). Catalysed by 3-oxoacid CoA-transferase: OXCT1 (104059657).
* Acetoacetate => Acetoacetyl-CoA. ATP + Acetoacetate + CoA <=> AMP + Diphosphate + Acetoacetyl-CoA (R01357, EC 6.2.1.16). Catalysed by acetoacetyl-CoA synthetase: AACS (104054680).
* Butanoyl-CoA => Crotonoyl-CoA. Butanoyl-CoA + FAD <=> FADH2 + Crotonoyl-CoA (R01175, EC 1.3.8.1). Catalysed by butyryl-CoA dehydrogenase: ACADS (104068463).
* Butanoic acid => Butanoyl-CoA. ATP + Butanoic acid + CoA <=> AMP + Diphosphate + Butanoyl-CoA (R01176, EC 6.2.1.2). Catalysed by medium-chain acyl-CoA synthetase: 104063779, 104063780, 104063781, 104063782.
* Crotonoyl-CoA <=> (S)-3-Hydroxybutanoyl-CoA. (S)-3-Hydroxybutanoyl-CoA <=> Crotonoyl-CoA + H2O (R03026, EC 4.2.1.17). Catalysed by enoyl-CoA hydratase: ECHS1 (104060052); enoyl-CoA hydratase / 3-hydroxyacyl-CoA dehydrogenase / 3,2-trans-enoyl-CoA isomerase: EHHADH (104066360); enoyl-CoA hydratase / long-chain 3-hydroxyacyl-CoA dehydrogenase: HADHA (104061801).
* (S)-3-Hydroxybutanoyl-CoA <=> Acetoacetyl-CoA. (S)-3-Hydroxybutanoyl-CoA + NAD+ <=> Acetoacetyl-CoA + NADH + H+ (R01975, EC 1.1.1.35). Catalysed by 3-hydroxyacyl-CoA dehydrogenase: HADH (104062884); enoyl-CoA hydratase / 3-hydroxyacyl-CoA dehydrogenase / 3,2-trans-enoyl-CoA isomerase: EHHADH.
* 2-Oxoglutarate => 2-Hydroxyglutarate. 2-Hydroxyglutarate + FAD <=> 2-Oxoglutarate + FADH2 (R03534, EC 1.1.99.2). Catalysed by 2-hydroxyglutarate dehydrogenase: L2HGDH (104057454).

## Compounds on the reference map, across all species
Pyruvate; Acetyl-CoA; L-Glutamate; 2-Oxoglutarate; Succinate; Succinyl-CoA; Fumarate; Methanol; Butanoyl-CoA; Acetoacetate; Acetone; Succinate semialdehyde; Butanoic acid; Acetoacetyl-CoA; 4-Aminobutanoate; (S)-3-Hydroxy-3-methylglutaryl-CoA; (R)-Malate; Diacetyl; (R)-Acetoin; Crotonoyl-CoA; 4-Hydroxybutanoic acid; (R)-3-Hydroxybutanoate; (S)-3-Hydroxybutanoyl-CoA; Maleic acid; Butanal; (S)-Acetoin; Propan-2-ol; Vinylacetyl-CoA; Glutaconyl-1-CoA; Butanoylphosphate; 2-Hydroxyglutarate; (R,R)-Butane-2,3-diol; (S,S)-Butane-2,3-diol; 2-Hydroxyglutaryl-CoA; (R)-3-Hydroxybutanoyl-CoA; (R)-3-((R)-3-Hydroxybutanoyloxy)butanoate; (S)-2-Acetolactate; 1-Butanol; Poly-beta-hydroxybutyrate; 3-Butynoate; 3-Butyn-1-al; 3-Butyn-1-ol; 4-Hydroxybutyryl-CoA; Methyl acetate; meso-2,3-Butanediol; Propane; Butane

## Modules complete in this genome
* GABA (gamma-Aminobutyrate) shunt (M00027)

## Related pathways
* Glycolysis / Gluconeogenesis; Citrate cycle (TCA cycle); Alanine, aspartate and glutamate metabolism; Arginine and proline metabolism; Pyruvate metabolism; Vitamin B6 metabolism
